One subsystem of EMBL GEMs Helicobacter pametensis ATCC 51478, a genome-scale metabolic model of Helicobacter pametensis ATCC 51478: 6 reactions and 4 genes.
The model file names no subsystems; reactions are grouped by the subsystem or pathway that their identifiers have in BiGG, VMH, KEGG or MetaCyc, so a group may be only a fragment of its pathway.

1. Alanine racemase, EC 5.1.1.1
   L-Alanine ⇌ D-Alanine  (cytosol)
   Genes: WP_027327441.1

2. L-asparaginase, EC 3.5.1.38
   L-Asparagine + H2O → L-Aspartate + Ammonium  (periplasm)
   Genes: WP_027327080.1

3. L-asparaginase, EC 3.5.1.38
   L-Asparagine + H2O → L-Aspartate + Ammonium  (cytosol)
   Genes: WP_027327080.1

4. Asparagine synthetase, EC 6.3.1.1
   L-Aspartate + ATP + Ammonium → AMP + L-Asparagine + H+ + Diphosphate  (cytosol)
   Genes: WP_027327080.1

5. L-aspartase, EC 4.3.1.1
   L-Aspartate → Fumarate + Ammonium  (cytosol)
   Genes: WP_027327064.1

6. Aspartate transaminase, EC 2.6.1.1
   2-Oxoglutarate + L-Aspartate ⇌ L-Glutamate + Oxaloacetate  (cytosol)
   Genes: WP_027327498.1

Genes: WP_027327441.1, WP_027327080.1, WP_027327064.1, WP_027327498.1

Subsystem: Alanine and Aspartate Metabolism